7-cyano-7-deazaguanine biosynthesis in Pukyongia salina

Class: Purine metabolism. Proteins placed by automatic annotation (unreviewed entries).

Member: 6-carboxytetrahydropterin synthase (EC 4.1.2.50). Genes: C5O00_01335 (A0A2S0HTC0), C5O00_04950 (A0A2S0HV54)
  7,8-dihydroneopterin 3'-triphosphate + H2O = 6-carboxy-5,6,7,8-tetrahydropterin + triphosphate + acetaldehyde + 2 H(+) [RHEA:27966]
Member: 7-carboxy-7-deazaguanine synthase (EC 4.3.99.3). Genes: queE (C5O00_01975, A0A2S0HTR8)
  6-carboxy-5,6,7,8-tetrahydropterin + H(+) = 7-carboxy-7-carbaguanine + NH4(+) [RHEA:27974]
